# Mc5r
Organism: Rattus norvegicus
Protein name: Melanocortin receptor 5

Ligands in cell-cell communication lists:
- Agrp: listed by ConnectomeDB2025; inferred from the human pair; PMID 9892020
- Asip (Agouti-signaling protein): listed by ConnectomeDB2025; inferred from the human pair; PMID 9058374
- Pomc (Pro-opiomelanocortin): listed by ConnectomeDB2025; inferred from the human pair; PMID 11785979, 7774675, 8185570